One subsystem of EMBL GEMs Micromonospora narathiwatensis DSM 45248, a genome-scale metabolic model of Micromonospora narathiwatensis DSM 45248: 12 reactions and 11 genes.
The model file names no subsystems; reactions are grouped by the subsystem or pathway that their identifiers have in BiGG, VMH, KEGG or MetaCyc, so a group may be only a fragment of its pathway.

1. Acetate kinase, EC 2.7.2.15
   Acetate + ATP <=> Acetyl phosphate + ADP  (cytosol)
   Genes: WP_091197698.1

2. Phosphotransacetylase, EC 2.3.1.8
   Acetyl-CoA + Phosphate <=> Acetyl phosphate + CoA  (cytosol)
   Genes: WP_091197695.1

3. Acetyl-CoA synthetase, EC 6.2.1.1
   Acetate + ATP + CoA => Acetyl-CoA + AMP + Diphosphate  (cytosol)
   Genes: WP_091200451.1 or WP_091201311.1

4. Acetaldehyde dehydrogenase (acetylating), EC 1.2.1.10
   Acetaldehyde + CoA + NAD+ <=> Acetyl-CoA + H+ + NADH  (cytosol)
   Genes: WP_091197155.1

5. Aldose reductase (acetol)
   Acetol + H+ + NADPH => (S)-Propane-1,2-diol + NADP+  (cytosol)

6. Lactate racemase, EC 5.1.2.1
   L-Lactate <=> D-Lactate  (cytosol)

7. D-Lactaldehyde NAD+ oxidoreductase (glutathione-formylating)
   Reduced glutathione + D-Lactaldehyde + NAD+ <=> H+ + (R)-S-Lactoylglutathione + NADH  (cytosol)
   Genes: WP_091193635.1

8. Pyruvate flavodoxin oxidoreductase, EC 1.2.7.-, 1.2.7.1
   CoA + H+ + Pyruvate + Flavodoxin (oxidized) - obsolete => Acetyl-CoA + CO2 + Flavodoxin (reduced) - obsolete  (cytosol)
   Genes: WP_091192559.1 and WP_091194240.1

9. Pyruvate Oxidase (2)
   H+ + H2O + 1.5 O2 + Phosphate + Pyruvate => Acetyl phosphate + CO2 + 2 Hydrogen peroxide  (cytosol)
   Genes: WP_091194632.1

10. Pyruvate decarboxylase, EC 4.1.1.1
   H+ + Pyruvate => Acetaldehyde + CO2  (cytosol)
   Genes: WP_091192206.1

11. Alcohol dehydrogenase  reverse rxn  acetaldehyde   ethanol, EC 1.1.1.71
   Acetaldehyde + H+ + NADH => Ethanol + NAD+  (cytosol)
   Genes: WP_091194311.1

12. Alcohol dehydrogenase (ethanol), EC 1.1.1.71
   Ethanol + NAD+ <=> Acetaldehyde + H+ + NADH  (cytosol)
   Genes: WP_091194311.1

Genes: WP_091197155.1, WP_091197698.1, WP_091200451.1, WP_091201311.1, WP_091194311.1, WP_091193635.1, WP_091192559.1, WP_091194240.1, WP_091194632.1, WP_091197695.1, WP_091192206.1

Subsystem: Pyruvate metabolism